Organism: Populus trichocarpa
Source: PoplarCyc Gramene table (computationally predicted pathway/genome database)

Steps:
1. L-phenylalanine => trans-cinnamate + ammonium (EC 4.3.1.25, 4.3.1.24)
   enzyme: phenylalanine ammonia-lyase, encoded by GDPS-46829, GDPS-46994, GDPS-46818, GDPS-49393, GDPS-47505
2. H+ + trans-cinnamate + dioxygen + NADPH => H2O + NADP+ + 4-coumarate (EC 1.14.13.11)
   enzyme: trans-cinnamate 4-monooxygenase, encoded by GDPS-45590, GDPS-45591, GDPS-51439
3. H+ + 4-coumarate + NADPH + dioxygen => trans-caffeate + H2O + NADP+ (EC 1.14.14.96)
   no enzyme is linked to this step in the database
4. trans-caffeate + coenzyme A + ATP => (E)-caffeoyl-CoA + AMP + diphosphate (EC 6.2.1.12)
   enzyme: 4-coumarate-CoA ligase, encoded by GDPS-49976, GDPS-52381, GDPS-47007, GDPS-52755, GDPS-46036, GDPS-46241, GDPS-51906, GDPS-51464, GDPS-47967, GDPS-53892, GDPS-53307, GDPS-53617, GDPS-51038, GDPS-53746, GDPS-51177, GDPS-51391, GDPS-50988, GDPS-45454, GDPS-46505, GDPS-46421, GDPS-53811, GDPS-50949, GDPS-48453, GDPS-48377, GDPS-46303, GDPS-46566, GDPS-46140, GDPS-51463, GDPS-51007, GDPS-49847, GDPS-48243, GDPS-52239
5. S-adenosyl-L-methionine + (E)-caffeoyl-CoA => H+ + feruloyl-CoA + S-adenosyl-L-homocysteine (EC 2.1.1.104)
   enzyme: caffeoyl-CoA O-methyltransferase, encoded by GDPS-48503, GDPS-53468, GDPS-48504, GDPS-53190, GDPS-50771, GDPS-47083
6. S-adenosyl-L-methionine + trans-caffeate => H+ + ferulate + S-adenosyl-L-homocysteine (EC 2.1.1.68)
   enzyme: caffeate O-methyltransferase, encoded by GDPS-53831, GDPS-53815, GDPS-53519, GDPS-53878, GDPS-52268, GDPS-52544, GDPS-49384, GDPS-51606, GDPS-47837, GDPS-48486, GDPS-48281, GDPS-51095, GDPS-49537, GDPS-52891, GDPS-49383, GDPS-52260
   enzyme: caffeate 3-O-methyltransferase, encoded by JGI-824484, JGI-834247
   follows step 3
7. ferulate + ATP + coenzyme A => feruloyl-CoA + AMP + diphosphate (EC 6.2.1.34)
   no enzyme is linked to this step in the database
8. feruloyl-CoA + tyramine => H+ + N-feruloyltyramine + coenzyme A (EC 2.3.1.110)
   enzyme: tyramine N-feruloyltransferase, encoded by GDPS-50278, GDPS-47915
   follows step 5
9. oleoyl-CoA + H2O => H+ + oleate + coenzyme A (EC 3.1.2.2)
   no enzyme is linked to this step in the database
10. oleate + dioxygen + a reduced [NADPH-hemoprotein reductase] => 18-hydroxyoleate + an oxidized [NADPH-hemoprotein reductase] + H2O (EC 1.14.14.80)
   no enzyme is linked to this step in the database
11. 18-hydroxyoleate + NADP+ => 18-oxo-oleate + NADPH + H+ (EC 1.1.1)
   no enzyme is linked to this step in the database
12. 18-oxo-oleate + NADP+ + H2O => α,ω-9Z-octadecenedioate + NADPH + 2 H+ (EC 1.2.1)
   no enzyme is linked to this step in the database
13. α,ω-9Z-octadecenedioate + coenzyme A + ATP => ω-carboxy-(9Z)-octadec-9-enoyl-CoA + diphosphate + AMP (EC 6.2.1.3)
   no enzyme is linked to this step in the database
14. palmitoyl-CoA + H2O => H+ + palmitate + coenzyme A (EC 3.1.2.2)
   no enzyme is linked to this step in the database
15. palmitate + dioxygen + a reduced [NADPH-hemoprotein reductase] => 16-hydroxypalmitate + an oxidized [NADPH-hemoprotein reductase] + H2O (EC 1.14.14.80)
   no enzyme is linked to this step in the database
16. 16-hydroxypalmitate + coenzyme A + ATP => 16-hydroxypalmitoyl-CoA + diphosphate + AMP (EC 6.2.1.3)
   no enzyme is linked to this step in the database
17. docosanoyl-CoA + NADPH + dioxygen + H+ => 22-hydroxy-docosanoyl-CoA + NADP+ + H2O (EC 1.14.13)
   no enzyme is linked to this step in the database
18. 22-hydroxy-docosanoyl-CoA + NADP+ => 22-oxo-docosanoyl-CoA + NADPH + H+ (EC 1.1.1)
   no enzyme is linked to this step in the database
19. 22-oxo-docosanoyl-CoA + NADP+ + H2O => 22-carboxy-docosanoyl-CoA + NADPH + 2 H+ (EC 1.2.1)
   no enzyme is linked to this step in the database

Genes (66): GDPS-46829, GDPS-46994, GDPS-46818, GDPS-49393, GDPS-47505, GDPS-45590, GDPS-45591, GDPS-51439, GDPS-49976, GDPS-52381, GDPS-47007, GDPS-52755, GDPS-46036, GDPS-46241, GDPS-51906, GDPS-51464, GDPS-47967, GDPS-53892, GDPS-53307, GDPS-53617, GDPS-51038, GDPS-53746, GDPS-51177, GDPS-51391, GDPS-50988, GDPS-45454, GDPS-46505, GDPS-46421, GDPS-53811, GDPS-50949, GDPS-48453, GDPS-48377, GDPS-46303, GDPS-46566, GDPS-46140, GDPS-51463, GDPS-51007, GDPS-49847, GDPS-48243, GDPS-52239, GDPS-48503, GDPS-53468, GDPS-48504, GDPS-53190, GDPS-50771, GDPS-47083, GDPS-53831, JGI-824484, GDPS-53815, GDPS-53519, GDPS-53878, GDPS-52268, GDPS-52544, GDPS-49384, GDPS-51606, GDPS-47837, GDPS-48486, GDPS-48281, GDPS-51095, GDPS-49537, GDPS-52891, GDPS-49383, JGI-834247, GDPS-52260, GDPS-50278, GDPS-47915

Pathway name: suberin biosynthesis

Identifier: PWY-1121
Pathway class: Metabolic Clusters; Plant Cell Structures
Linked pathways: docosanoyl-CoA -> very long chain fatty acid biosynthesis; palmitoyl-CoA -> palmitate biosynthesis II (bacteria and plants); oleoyl-CoA -> oleate biosynthesis I (plants); L-phenylalanine -> phenylalanine biosynthesis II
Evidence in the reference record: experimental
References: PMID 19525321

Summary (from the reference record of this pathway):
Suberin is a polymeric plant cell wall constituent mainly found in the epidermal tissues of underground plant parts. Suberin consists of two domains, a polyaromatic and a polyaliphatic domain. The polyaromatics are predominately located within the primary cell wall, and the polyaliphatics are located between the primary cell wall and the plasmalemma. The two domains are supposed to be cross-linked. The exact qualitative and quantitative composition of suberin monomers varies in different species. The major monomers found in the potato tuber polyaliphatics are ω-hydroxyacids (mainly 18-hydroxyoleate) and α,ω-diacids (mainly octadecenedioate). The monomers of the polyaromatics are hydroxycinnamic acids and derivatives. N-feruloyltyramine is a major aromatic monomer found in suberized potato tubers. In addition to the aromatics and aliphatics components, glycerol has been reported a major suberin component in potato. The role of glycerol is proposed to interlink aliphatic monomers, and possibly also to link polyaliphatics to polyaromatics, during suberin polymer assembly. The polymerization step of aromatic monomers has been shown to involve a peroxidase reaction. Note that the biosynthesis of suberin aliphatic monomers shares the same upstream reactions with cutin biosynthesis, and the biosynthesis of aromatics shares the same upstream reactions with lignin biosynthesis. Although both suberin and cutin contain aliphatic monomers, suberin differs from cutin by the chain length of aliphatic monomers, which can range from C16 to C32. The pathway depicted here represents the biosynthesis of the major suberin monomers, namely 18-hydroxyoleate, octadecenedioate, and N-feruloyltyramine, characterized in potato, as well as very long chain aliphatic monomers found in many plants.
